Path2Models BMID000000140258: Pentose phosphate pathway
Organism: Branchiostoma floridae
21 reactions and 19 genes.
The model assigns no subsystems; reactions are grouped by the KEGG pathway of their KEGG reaction, so a group may be only a fragment of its pathway. Arrows are two-way because the pipeline did not curate directions.

1. D-fructose-1,6-bisphosphate D-glyceraldehyde-3-phosphate-lyase (glycerone-phosphate-forming) (MNXR2184_i), EC 4.1.2.13
   D-fructofuranose 1,6-bisphosphate(4-) <-> D-glyceraldehyde 3-phosphate + glycerone phosphate  (intracellular)
   Genes: BRAFLDRAFT_91860
   KEGG R01068, R01070

2. 2-deoxy-D-ribose-5-phosphate acetaldehyde-lyase (D-glyceraldehyde-3-phosphate-forming) (MNXR1794_i), EC 4.1.2.4
   D-glyceraldehyde 3-phosphate + acetaldehyde <-> 2-deoxy-D-ribofuranose 5-phosphate(2-)  (intracellular)
   Genes: BRAFLDRAFT_259692
   KEGG R01066

3. R02750 (MNXR34453_i), EC 2.7.1.15
   H(+) + 2-deoxy-D-ribofuranose 5-phosphate(2-) + ADP <-> ATP + Deoxyribose  (intracellular)
   Genes: BRAFLDRAFT_210676
   KEGG R02750

4. 2-deoxy-D-ribose 1-phosphate 1,5-phosphomutase (MNXR4396_i), EC 5.4.2.7
   2-deoxy-alpha-D-ribose 1-phosphate(2-) <-> 2-deoxy-D-ribofuranose 5-phosphate(2-)  (intracellular)
   Genes: BRAFLDRAFT_63910
   KEGG R02749

5. Sedoheptulose-7-phosphate:D-glyceraldehyde-3-phosphate glycolaldehyde transferase (MNXR56324_i), EC 2.2.1.1
   sedoheptulose 7-phosphate(2-) + D-glyceraldehyde 3-phosphate <-> D-xylulose 5-phosphate(2-) + D-ribose 5-phosphate  (intracellular)
   Genes: BRAFLDRAFT_82353
   KEGG R01641

6. ATP:D-ribose-5-phosphate diphosphotransferase (MNXR55861_i), EC 2.7.6.1
   H(+) + AMP + 5-phosphoribosyl diphosphate <-> ATP + D-ribose 5-phosphate  (intracellular)
   Genes: BRAFLDRAFT_115397
   KEGG R01049

7. D-Ribose 1,5-phosphomutase (MNXR55844_i), EC 5.4.2.2, 5.4.2.7
   alpha-D-ribose 1-phosphate(2-) <-> D-ribose 5-phosphate  (intracellular)
   Genes: BRAFLDRAFT_63910 or BRAFLDRAFT_205366
   KEGG R01057

8. ATP:D-ribose 5-phosphotransferase (MNXR57089_i), EC 2.7.1.15
   H(+) + ADP + D-ribose 5-phosphate <-> ATP + beta-D-ribose  (intracellular)
   Genes: BRAFLDRAFT_210676
   KEGG R01051

9. D-ribose-5-phosphate aldose-ketose-isomerase (MNXR55894_i), EC 5.3.1.20, 5.3.1.6
   D-ribulose 5-phosphate(2-) <-> D-ribose 5-phosphate  (intracellular)
   Genes: BRAFLDRAFT_268634
   KEGG R01056

10. D-Ribulose-5-phosphate 3-epimerase (MNXR4653_i), EC 5.1.3.1
   D-xylulose 5-phosphate(2-) <-> D-ribulose 5-phosphate(2-)  (intracellular)
   Genes: BRAFLDRAFT_240147
   KEGG R01529

11. 6-phospho-D-gluconate:NADP+ 2-oxidoreductase (decarboxylating) (MNXR2793_i), EC 1.1.1.-, 1.1.1.44
   CO(2) + D-ribulose 5-phosphate(2-) + NADPH <-> 6-phosphonatooxy-D-gluconate + NADP(+)  (intracellular)
   Genes: BRAFLDRAFT_118445
   KEGG R01528

12. 6-Phospho-D-glucono-1,5-lactone lactonohydrolase (MNXR4190_i), EC 3.1.1.31
   H2O + 6-O-phosphono-D-glucono-1,5-lactone <-> H(+) + 6-phosphonatooxy-D-gluconate  (intracellular)
   Genes: BRAFLDRAFT_57400 or BRAFLDRAFT_65130
   KEGG R02035

13. D-glucose-6-phosphate:NADP+ 1-oxidoreductase (MNXR2456_i), EC 1.1.1.49
   H(+) + 6-O-phosphono-D-glucono-1,5-lactone + NADPH <-> NADP(+) + beta-D-glucose 6-phosphate(2-)  (intracellular)
   Genes: BRAFLDRAFT_276753 or BRAFLDRAFT_65130
   KEGG R00835, R02736

14. alpha-D-Glucose 6-phosphate ketol-isomerase (MNXR6501_i), EC 5.1.3.15, 5.3.1.9
   alpha-D-glucose 6-phosphate(2-) <-> beta-D-glucose 6-phosphate(2-)  (intracellular)
   Genes: BRAFLDRAFT_128530 or BRAFLDRAFT_113534
   KEGG R02739

15. D-Fructose 6-phosphate:D-glyceraldehyde-3-phosphate glycolaldehyde transferase (MNXR35646_i), EC 2.2.1.1
   D-xylulose 5-phosphate(2-) + D-erythrose 4-phosphate(2-) <-> D-glyceraldehyde 3-phosphate + beta-D-fructofuranose 6-phosphate(2-)  (intracellular)
   Genes: BRAFLDRAFT_82353
   KEGG R01067, R01830

16. sedoheptulose-7-phosphate:D-glyceraldehyde-3-phosphate glyceronetransferase (MNXR35645_i), EC 2.2.1.2
   D-erythrose 4-phosphate(2-) + beta-D-fructofuranose 6-phosphate(2-) <-> sedoheptulose 7-phosphate(2-) + D-glyceraldehyde 3-phosphate  (intracellular)
   Genes: BRAFLDRAFT_115715
   KEGG R01827, R08575

17. ATP:D-fructose-6-phosphate 1-phosphotransferase (MNXR39694_i), EC 2.7.1.11
   H(+) + D-fructofuranose 1,6-bisphosphate(4-) + ADP <-> ATP + beta-D-fructofuranose 6-phosphate(2-)  (intracellular)
   Genes: BRAFLDRAFT_69755
   KEGG R00756, R04779

18. alpha-D-Glucose 6-phosphate ketol-isomerase (MNXR35757_i), EC 5.3.1.9
   beta-D-fructofuranose 6-phosphate(2-) <-> alpha-D-glucose 6-phosphate(2-)  (intracellular)
   Genes: BRAFLDRAFT_128530
   KEGG R02740

19. D-Fructose-1,6-bisphosphate 1-phosphohydrolase (MNXR39683_i), EC 3.1.3.11
   H2O + D-fructofuranose 1,6-bisphosphate(4-) <-> beta-D-fructofuranose 6-phosphate(2-) + phosphate  (intracellular)
   Genes: BRAFLDRAFT_69755
   KEGG R00762, R04780

20. ADP:D-fructose-6-phosphate 1-phosphotransferase (MNXR39702_i), EC 2.7.1.146
   H(+) + AMP + D-fructofuranose 1,6-bisphosphate(4-) <-> ADP + beta-D-fructofuranose 6-phosphate(2-)  (intracellular)
   Genes: BRAFLDRAFT_69755
   KEGG R05805, R09084

21. D-Glucono-1,5-lactone lactonohydrolase (MNXR5689_i), EC 3.1.1.17
   H2O + D-glucono-1,5-lactone <-> H(+) + D-gluconate  (intracellular)
   Genes: BRAFLDRAFT_63669 or BRAFLDRAFT_63672
   KEGG R01519